Pathway: Gastric acid secretion - Capricornis sumatraensis (Sumatran serow)
KEGG pathway csum04971
Organism: Capricornis sumatraensis (Sumatran serow) (Eukaryotes > Animals > Mammals > Artiodactyla)
Genes are placed on KEGG's reference pathway by orthology. The organism may not use every step.
Class: Organismal Systems > Digestive system

Interactions and regulation (reference wiring, genes placed by orthology):
Key: -> activation, -| inhibition, => induced expression, =| repressed expression, --- binding, -+- dissociation, ..> indirect effect, -/- lost interaction, ... state change.
Acetylcholine -> CHRM3
CHRM3 -> GNAQ
GNAQ -> PLCB2 group (PLCB2, PLCB3, PLCB1, PLCB4)
PLCB2 group -> D-myo-Inositol 1,4,5-trisphosphate
D-myo-Inositol 1,4,5-trisphosphate -> ITPR1/ITPR2/ITPR3
Diacylglycerol -> PLCB2 group; PRKCA/PRKCB/PRKCG
PRKCA/PRKCB/PRKCG -> EZR (phosphorylation)
EZR --- ACTB/ACTG1
GAST -> CCKBR
CCKBR -> GNAQ
SST -> SSTR2
SSTR2 -> GNAI3/GNAI1/GNAI2
GNAI3/GNAI1/GNAI2 -| ADCY1 group (ADCY1, ADCY2, ADCY3, ADCY4, ADCY5, ADCY6, ADCY7, ADCY8, ADCY9)
ADCY1 group -> 3',5'-Cyclic AMP
3',5'-Cyclic AMP -> PRKACB/PRKACA
3',5'-Cyclic AMP -> KCNE2/KCNQ1; KCNJ1 group (KCNJ1, KCNJ2, KCNJ10, KCNJ16) (indirect effect)
PRKACB/PRKACA -> EZR (phosphorylation)
Histamine -> HRH2
HRH2 -> GNAS/138091473 [GNAS]
GNAS/138091473 [GNAS] -> ADCY1 group

Genes:
MYLK (138078011): myosin-light-chain kinase [K00907; EC 2.7.11.18]
MYLK2 (138091719): myosin-light-chain kinase [K00907; EC 2.7.11.18]
MYLK3 (138096192): myosin-light-chain kinase [K00907; EC 2.7.11.18]
MYLK4 (138098014): myosin-light-chain kinase [K00907; EC 2.7.11.18]
ATP1A1 (138073115): sodium/potassium-transporting ATPase subunit alpha [K01539; EC 7.2.2.13]
138074251: sodium/potassium-transporting ATPase subunit alpha [K01539; EC 7.2.2.13]
138074429: sodium/potassium-transporting ATPase subunit alpha [K01539; EC 7.2.2.13]
ATP1A3 (138096817): sodium/potassium-transporting ATPase subunit alpha [K01539; EC 7.2.2.13]
ATP1B4 (138071456): sodium/potassium-transporting ATPase subunit beta [K01540]
ATP1B3 (138083234): sodium/potassium-transporting ATPase subunit beta [K01540]
ATP1B2 (138084234): sodium/potassium-transporting ATPase subunit beta [K01540]
ATP1B1 (138090347): sodium/potassium-transporting ATPase subunit beta [K01540]
ATP4A (138095764): H+/K+-exchanging ATPase subunit alpha [K01542; EC 7.2.2.19]
ATP4B (138089359): H+/K+-exchanging ATPase subunit beta [K01543; EC 7.2.2.19]
PRKCA (138084383): classical protein kinase C alpha type [K02677; EC 2.7.11.13]
CHRM3 (138087524): muscarinic acetylcholine receptor M3 [K04131]
HRH2 (138095743): histamine receptor H2 [K04150]
CCKBR (138093133): cholecystokinin B receptor [K04195]
SSTR2 (138084550): somatostatin receptor 2 [K04218]
PRKACB (138071678): protein kinase A [K04345; EC 2.7.11.11]
PRKACA (138085928): protein kinase A [K04345; EC 2.7.11.11]
CAMK2B (138080013): calcium/calmodulin-dependent protein kinase (CaM kinase) II [K04515; EC 2.7.11.17]
CAMK2D (138082126): calcium/calmodulin-dependent protein kinase (CaM kinase) II [K04515; EC 2.7.11.17]
CAMK2A (138086372): calcium/calmodulin-dependent protein kinase (CaM kinase) II [K04515; EC 2.7.11.17]
CAMK2G (138087431): calcium/calmodulin-dependent protein kinase (CaM kinase) II [K04515; EC 2.7.11.17]
GNAI3 (138073185): guanine nucleotide-binding protein G(i) subunit alpha [K04630]
GNAI1 (138080483): guanine nucleotide-binding protein G(i) subunit alpha [K04630]
GNAI2 (138087294): guanine nucleotide-binding protein G(i) subunit alpha [K04630]
GNAS (138091471): guanine nucleotide-binding protein G(s) subunit alpha [K04632]
138091473: guanine nucleotide-binding protein G(s) subunit alpha [K04632]
GNAQ (138080830): guanine nucleotide-binding protein G(q) subunit alpha [K04634]
KCNE2 (138092866): potassium voltage-gated channel Isk-related subfamily E member 2 [K04896]
KCNK2 (138090608): potassium channel subfamily K member 2 [K04913]
KCNK10 (138073921): potassium channel subfamily K member 10 [K04920]
KCNQ1 (138083081): potassium voltage-gated channel KQT-like subfamily member 1 [K04926]
ITPR1 (138086972): inositol 1,4,5-triphosphate receptor type 1 [K04958]
ITPR2 (138077868): inositol 1,4,5-triphosphate receptor type 2 [K04959]
ITPR3 (138069408): inositol 1,4,5-triphosphate receptor type 3 [K04960]
KCNJ1 (138084601): potassium inwardly-rectifying channel subfamily J member 1 [K04995]
KCNJ2 (138084240): potassium inwardly-rectifying channel subfamily J member 2 [K04996]
KCNJ10 (138074541): potassium inwardly-rectifying channel subfamily J member 10 [K05003]
KCNJ16 (138084391): potassium inwardly-rectifying channel subfamily J member 16 [K05009]
CFTR (138079699): cystic fibrosis transmembrane conductance regulator [K05031; EC 5.6.1.6]
SST (138091079): somatostatin [K05237]
ACTB (138076561): actin beta/gamma 1 [K05692]
ACTG1 (138084736): actin beta/gamma 1 [K05692]
SLC9A1 (138075582): solute carrier family 9 (sodium/hydrogen exchanger), member 1 [K05742]
PLCB2 (138074402): phosphatidylinositol phospholipase C, beta [K05858; EC 3.1.4.11]
PLCB3 (138082666): phosphatidylinositol phospholipase C, beta [K05858; EC 3.1.4.11]
PLCB1 (138091567): phosphatidylinositol phospholipase C, beta [K05858; EC 3.1.4.11]
PLCB4 (138091774): phosphatidylinositol phospholipase C, beta [K05858; EC 3.1.4.11]
EZR (138089957): ezrin [K08007]
ADCY1 (138080288): adenylate cyclase 1 [K08041; EC 4.6.1.1]
ADCY2 (138094475): adenylate cyclase 2 [K08042; EC 4.6.1.1]
ADCY3 (138072909): adenylate cyclase 3 [K08043; EC 4.6.1.1]
ADCY4 (138072361): adenylate cyclase 4 [K08044; EC 4.6.1.1]
ADCY5 (138086099): adenylate cyclase 5 [K08045; EC 4.6.1.1]
ADCY6 (138079008): adenylate cyclase 6 [K08046; EC 4.6.1.1]
ADCY7 (138096291): adenylate cyclase 7 [K08047; EC 4.6.1.1]
ADCY8 (138088430): adenylate cyclase 8 [K08048; EC 4.6.1.1]
ADCY9 (138076827): adenylate cyclase 9 [K08049; EC 4.6.1.1]
GAST (138082625): gastrin [K13768]
SLC4A2 (138079929): solute carrier family 4 (anion exchanger), member 2 [K13855]
SLC9A4 (138081906): solute carrier family 9 (sodium/hydrogen exchanger), member 4 [K13961]
SLC26A7 (138088484): solute carrier family 26 (anion exchange transporter), member 7 [K13962]
CA2 (138088375): carbonic anhydrase 2 [K18245; EC 4.2.1.1]
PRKCB (138077147): classical protein kinase C beta type [K19662; EC 2.7.11.13]
PRKCG (138095850): classical protein kinase C gamma type [K19663; EC 2.7.11.13]
